Glycine biosynthesis in Centipeda artemidis F0399

Class: Amino-acid biosynthesis. Proteins placed by automatic annotation (unreviewed entries).

Sub-pathway: glycine from L-serine
Step 1 of 1: glycine hydroxymethyltransferase (EC 2.1.2.1). Genes: glyA (HMPREF9555_01890, E7N4E7)
  (6R)-5,10-methylene-5,6,7,8-tetrahydrofolate + glycine + H2O = (6S)-5,6,7,8-tetrahydrofolate + L-serine [RHEA:15481]
